RNA biosynthesis > transcriptional regulation > B3  transcription factor superfamily > transcription factor (REM)
Elaeis guineensis, MapMan bin assignment (PLAZA 5.0)

Identifier: 15.5.5.2
Parent bin: RNA biosynthesis > transcriptional regulation > B3  transcription factor superfamily

Genes assigned to this bin (7):
- p5.00_sc00002_p0149
- p5.00_sc00003_p0338
- p5.00_sc00003_p0091
- p5.00_sc00008_p0173
- p5.00_sc00003_p0090
- p5.00_sc00310_p0022
- p5.00_sc00555_p0001
